Organism: Gossypium mustelinum. Proteins placed by automatic annotation (unreviewed entries).

Sub-pathway: acetoacetate from (S)-3-hydroxy-3-methylglutaryl-CoA
Step 1 of 1: hydroxymethylglutaryl-CoA lyase (EC 4.1.3.4). Genes: E1A91_D11G366800v1 (A0A5D2T050), E1A91_D07G138000v1 (A0A5D2U7M0), E1A91_A11G342700v1 (A0A5D2XF82), E1A91_A07G134100v1 (A0A5D2YKM2)
  (3S)-3-hydroxy-3-methylglutaryl-CoA = acetoacetate + acetyl-CoA [RHEA:24404]

Pathway: (S)-3-hydroxy-3-methylglutaryl-CoA degradation (metabolic intermediate metabolism) in Gossypium mustelinum.
